Pathway: Exopolysaccharide biosynthesis - Streptococcus periodonticum
KEGG pathway spei00543
Organism: Streptococcus periodonticum (Prokaryotes > Bacteria > Bacilli > Streptococcus)
The steps and any description are KEGG's general ones. This genome's genes are matched to them by orthology.
Class: Metabolism > Glycan biosynthesis and metabolism

Extracellular polysaccharides or exopolysaccharides (EPS) are diverse macromolecules synthesized by microorganisms and secreted into the surrounding environment. Major parts of biofilms for bacterial communities are formed by exopolysaccharides, such as colonic acid, alginate, Psl polysaccharide, poly-N-acetyl-glucosamine and vibrio polysaccharide. Other examples of EPSs include amylovoran and stewartan in plant-pathogenic bacteria, as well as industrially used xanthan.

Genes:
EHW89_01755: undecaprenyl/decaprenyl-phosphate alpha-N-acetylglucosaminyl 1-phosphate transferase [K02851; EC 2.7.8.33, 2.7.8.35]
cysE (EHW89_07500): serine O-acetyltransferase [K00640; EC 2.3.1.30]
